Polyprenyl Metabolism in Pelagicola litorisediminis CECT 8287
Subsystem of EMBL GEMs Pelagicola litorisediminis CECT 8287, a genome-scale metabolic model of Pelagicola litorisediminis CECT 8287. It holds 3 reactions and 2 genes.
The model file names no subsystems; reactions are grouped by the subsystem or pathway that their identifiers have in BiGG, VMH, KEGG or MetaCyc, so a group may be only a fragment of its pathway.

- Farnesyl diphosphate + 7 Isopentenyl diphosphate => 7 Diphosphate + All trans Decaprenyl diphosphate in the cytosol. Decaprenyl synthase (EC 2.5.1.91), encoded by WP_085890951.1.
- Isopentenyl diphosphate + All trans Decaprenyl diphosphate => Diphosphate + Undecaprenyl diphosphate in the cytosol. Undecaprenyl-diphosphate synthase, encoded by WP_085890951.1.
- 2-C-methyl-D-erythritol 2,4-cyclodiphosphate + H+ => 1-hydroxy-2-methyl-2-(E)-butenyl 4-diphosphate + H2O in the cytosol. 2C-methyl-D-erythritol 2,4 cyclodiphosphate dehydratase, encoded by WP_085893579.1.

Genes: WP_085890951.1, WP_085893579.1